Coenzyme metabolism > tetrahydrofolate metabolism
Aegilops tauschii, MapMan bin assignment (PLAZA 5.0)

Identifier: 7.5
Parent bin: Coenzyme metabolism
Child terms with annotated genes: Coenzyme metabolism > tetrahydrofolate metabolism > p-aminobenzoate biosynthesis (4); Coenzyme metabolism > tetrahydrofolate metabolism > pterin biosynthesis (2); Coenzyme metabolism > tetrahydrofolate metabolism > bifunctional dihydropterin diphosphokinase and dihydropteroate synthase (1); Coenzyme metabolism > tetrahydrofolate metabolism > dihydrofolate synthetase (1); Coenzyme metabolism > tetrahydrofolate metabolism > dihydrofolate reductase (1); Coenzyme metabolism > tetrahydrofolate metabolism > folyl-polyglutamate synthetase (2); Coenzyme metabolism > tetrahydrofolate metabolism > tetrahydrofolate (THF) interconversions (7); Coenzyme metabolism > tetrahydrofolate metabolism > gamma-glutamyl hydrolase (GGH) (1); Coenzyme metabolism > tetrahydrofolate metabolism > tetrahydrofolate deformylase (PURU) (1)

Coenzyme metabolism > tetrahydrofolate metabolism > p-aminobenzoate biosynthesis (4):
AET3Gv20368200, AET6Gv20435700, AET7Gv21020100, AET7Gv21333000

Coenzyme metabolism > tetrahydrofolate metabolism > pterin biosynthesis (2):
AET2Gv21085400 AET7Gv20672800

Coenzyme metabolism > tetrahydrofolate metabolism > bifunctional dihydropterin diphosphokinase and dihydropteroate synthase (1):
AET2Gv20347200

Coenzyme metabolism > tetrahydrofolate metabolism > dihydrofolate synthetase (1):
AET5Gv20082300

Coenzyme metabolism > tetrahydrofolate metabolism > dihydrofolate reductase (1):
AET2Gv21143200

Coenzyme metabolism > tetrahydrofolate metabolism > folyl-polyglutamate synthetase (2):
AET1Gv20434300, AET4Gv20876100

Coenzyme metabolism > tetrahydrofolate metabolism > tetrahydrofolate (THF) interconversions (7):
- AET5Gv20331800
- AET5Gv20458200
- AET5Gv20550900
- AET1Gv20247300
- AET6Gv20177100
- AET5Gv21086500
- AET2Gv20403500

Coenzyme metabolism > tetrahydrofolate metabolism > gamma-glutamyl hydrolase (GGH) (1):
AET1Gv20812500

Coenzyme metabolism > tetrahydrofolate metabolism > tetrahydrofolate deformylase (PURU) (1):
AET4Gv20848300
